L-isoleucine biosynthesis in Paenibacillus piri

Class: Amino-acid biosynthesis. Proteins placed by automatic annotation (unreviewed entries).

Sub-pathway: 2-oxobutanoate from L-threonine
Step 1 of 1: threonine ammonia-lyase (EC 4.3.1.19). Genes: ilvA (E1757_12995, A0A4R5KRU1)
  L-threonine = 2-oxobutanoate + NH4(+) [RHEA:22108]

Sub-pathway: 2-oxobutanoate from pyruvate
Step 1 of 3: (R)-citramalate synthase (EC 2.3.3.21). Genes: E1757_19275 (A0A4R5KLX9)
  pyruvate + acetyl-CoA + H2O = (3R)-citramalate + CoA + H(+) [RHEA:19045]

Sub-pathway: L-isoleucine from 2-oxobutanoate
Step 1 of 4: acetolactate synthase (EC 2.2.1.6). Genes: ilvB (E1757_18335, A0A4R5KL89), ilvN (E1757_18340, A0A4R5KP02), ilvB (E1757_03775, A0A4R5KXG4), ilvN (E1757_03780, A0A4R5KYS3)
  2 pyruvate + H(+) = (2S)-2-acetolactate + CO2 [RHEA:25249]
Step 2 of 4: ketol-acid reductoisomerase (NADP(+)) (EC 1.1.1.86); ketol-acid reductoisomerase [NAD(P)(+)] (EC 1.1.1.383). Genes: ilvC (E1757_18345, A0A4R5KL84)
  (2R)-2,3-dihydroxy-3-methylbutanoate + NADP(+) = (2S)-2-acetolactate + NADPH + H(+) [RHEA:22068]
  (2R,3R)-2,3-dihydroxy-3-methylpentanoate + NADP(+) = (S)-2-ethyl-2-hydroxy-3-oxobutanoate + NADPH + H(+) [RHEA:13493]
Step 3 of 4: dihydroxy-acid dehydratase (EC 4.2.1.9). Genes: ilvD (E1757_02260, A0A4R5KZ09)
  (2R,3R)-2,3-dihydroxy-3-methylpentanoate = (S)-3-methyl-2-oxopentanoate + H2O [RHEA:27694]
  (2R)-2,3-dihydroxy-3-methylbutanoate = 3-methyl-2-oxobutanoate + H2O [RHEA:24809]
Step 4 of 4: branched-chain-amino-acid transaminase (EC 2.6.1.42). Genes: E1757_14035 (A0A4R5KQY8)
  L-isoleucine + 2-oxoglutarate = (S)-3-methyl-2-oxopentanoate + L-glutamate [RHEA:24801]
  L-leucine + 2-oxoglutarate = 4-methyl-2-oxopentanoate + L-glutamate [RHEA:18321]
  L-valine + 2-oxoglutarate = 3-methyl-2-oxobutanoate + L-glutamate [RHEA:24813]
Step 4 of 4: branched-chain-amino-acid transaminase (EC 2.6.1.42). Genes: ilvE (E1757_13730, A0A4R5KRP5)
  L-valine + 2-oxoglutarate = 3-methyl-2-oxobutanoate + L-glutamate [RHEA:24813]
  L-leucine + 2-oxoglutarate = 4-methyl-2-oxopentanoate + L-glutamate [RHEA:18321]
  L-isoleucine + 2-oxoglutarate = (S)-3-methyl-2-oxopentanoate + L-glutamate [RHEA:24801]
